# Protein biosynthesis > cytosolic ribosome > large subunit (LSU) > LSU proteome component > RPL4 component

Organism: Chondrus crispus
Source: MapMan bin assignment (Mercator4 X4, Ensembl Plants 39)

Genes assigned to this bin (1):
- CHC_T00008365001 (Component of cytosolic 80S ribosome and 60S large subunit)

Identifier: 17.1.1.1.2
Parent bin: Protein biosynthesis > cytosolic ribosome > large subunit (LSU) > LSU proteome component
